Organism: Gimibacter soli 6D33, genome GCF_028463845.1 (Alphaproteobacteria); 3 of 12 orthologous groups of one pathway present.

- MenH, 2-succinyl-6-hydroxy-2,4-cyclohexadiene-1-carboxylate synthase (COG0596; EC 4.2.99.20): PH603_RS00580 (WP_289503972.1, 320 aa), PH603_RS02055 (WP_289504259.1, 262 aa), PH603_RS02675 (WP_289504382.1, 250 aa), PH603_RS03360 (WP_289504514.1, 449 aa), PH603_RS04080 (WP_289504674.1, 324 aa), PH603_RS04495 (WP_289504768.1, 292 aa), PH603_RS07080 (WP_289505346.1, 333 aa), PH603_RS08805 (WP_289501936.1, 338 aa), PH603_RS09105 (WP_289502038.1, 288 aa), PH603_RS10495 (WP_289502480.1, 231 aa), PH603_RS12010 (WP_289502773.1, 276 aa), PH603_RS12105 (WP_289502792.1, 323 aa), PH603_RS12110 (WP_289502793.1, 285 aa), PH603_RS12325 (WP_289502836.1, 274 aa), PH603_RS12775 (WP_289502925.1, 324 aa), PH603_RS13905 (WP_289503142.1, 289 aa), PH603_RS14645 (WP_289503369.1, 480 aa), PH603_RS14655 (WP_289503372.1, 255 aa)
- MenE/FadK, O-succinylbenzoic acid-CoA ligase (COG0318; EC 6.2.1.26): PH603_RS03620 (WP_289504576.1, 514 aa), PH603_RS05600 (WP_289505011.1, 525 aa), PH603_RS07450 (WP_289505433.1, 538 aa), PH603_RS08890 (WP_289501962.1, 583 aa), PH603_RS08935 (WP_289501972.1, 565 aa), PH603_RS09110 (WP_289502040.1, 516 aa), PH603_RS11780 (WP_289502727.1, 577 aa), PH603_RS12740 (WP_289502919.1, 563 aa), PH603_RS14570 (WP_289503344.1, 541 aa)
- FadM, 1,4-dihydroxy-2-naphthoyl-CoA hydrolase (COG0824; EC 3.1.2.28): PH603_RS06260 (WP_289505641.1, 155 aa), PH603_RS08860 (WP_289501954.1, 146 aa)
Not found in this genome: MenF (COG1169), MenD (COG1165), MenC (COG1441), MenB (COG0447), MenA (COG1575), MqnA (COG1427), Add (COG1816), MtnN (COG0775), MqnD (COG2107)

Pathway or system: Menaquinone biosynthesis.
